# Glycosphingolipid biosynthesis - globo and isoglobo series - Apodemus sylvaticus (European woodmouse)
KEGG pathway asyl00603
Organism: Apodemus sylvaticus (European woodmouse) (Eukaryotes > Animals > Mammals > Rodents)
The steps and any description are KEGG's general ones. This genome's genes are matched to them by orthology.
Class: Metabolism > Glycan biosynthesis and metabolism

Glycosphingolipid biosynthesis, globo-series, LacCer => Gb4Cer (module M00068, complete in this genome)
1) Lactosylceramide => Globotriaosylceramide. UDP-D-galactose + Lactosylceramide <=> UDP + Globotriaosylceramide (R05960, EC 2.4.1.228). Catalysed by lactosylceramide 4-alpha-galactosyltransferase: A4galt (127667228).
2) Globotriaosylceramide => Globoside. UDP-N-acetyl-D-galactosamine + Globotriaosylceramide <=> UDP + Globoside (R05962, EC 2.4.1.79). Catalysed by galactosylgalactosylglucosylceramide beta-D-acetylgalactosaminyltransferase: B3galnt1 (127683266).

Further reactions
* Lactosylceramide => iGb3-Cer. UDP-D-galactose + Lactosylceramide <=> UDP + iGb3-Cer (R11320, EC 2.4.1.87). Catalysed by alpha-1,3-galactosyltransferase 2: A3galt2 (127681316).
* iGb3-Cer => iGb4-Cer. UDP-N-acetyl-D-galactosamine + iGb3-Cer <=> UDP + iGb4-Cer (R11321, EC 2.4.1.79). Catalysed by galactosylgalactosylglucosylceramide beta-D-acetylgalactosaminyltransferase: B3galnt1.
* iGb4-Cer => (Gal)2 (GalNAc)2 (Glc)1 (Cer)1. UDP-N-acetyl-D-galactosamine + iGb4-Cer <=> UDP + G02977 (R11322, EC 2.4.1.88). Catalysed by globoside alpha-N-acetylgalactosaminyltransferase: Gbgt1 (127685130).
* Globotriaosylceramide => Lactosylceramide. H2O + Globotriaosylceramide <=> D-Galactose + Lactosylceramide (R05961, EC 3.2.1.22). Catalysed by alpha-galactosidase: Gla (127674819).
* Globoside => Globotriaosylceramide. H2O + Globoside <=> N-Acetyl-D-galactosamine + Globotriaosylceramide (R05963, EC 3.2.1.52). Catalysed by hexosaminidase: Hexb (127666930), Hexa (127688966).
* Globoside => Galactosylgloboside. UDP-D-galactose + Globoside <=> UDP + Galactosylgloboside (R05964, EC 2.4.1.-). Catalysed by beta-1,3-galactosyltransferase 5: B3galt5 (127666207).
* (Gal)4 (GalNAc)1 (Glc)1 (GlcNAc)1 (Cer)1 => (Gal)4 (GalNAc)1 (Glc)1 (GlcNAc)1 (LFuc)1 (Cer)1. GDP-L-fucose + G00103 <=> GDP + G00104 (R05904, EC 2.4.1.152). Catalysed by 4-galactosyl-N-acetylglucosaminide 3-alpha-L-fucosyltransferase: Fut9 (127679842).
* Galactosylgloboside => Monosialylgalactosylgloboside. CMP-N-acetylneuraminate + Galactosylgloboside <=> CMP + Monosialylgalactosylgloboside (R05967, EC 2.4.3.2). Catalysed by beta-galactoside alpha-2,3-sialyltransferase (sialyltransferase 4A): St3gal1 (127668173); beta-galactoside alpha-2,3-sialyltransferase (sialyltransferase 4B): St3gal2 (127671903).
* Monosialylgalactosylgloboside => V3(NeuAc)2-Gb5Cer. Monosialylgalactosylgloboside + CMP-N-acetylneuraminate <=> V3(NeuAc)2-Gb5Cer + CMP (R13175, EC 2.4.3.8). Catalysed by alpha-N-acetylneuraminate alpha-2,8-sialyltransferase (sialyltransferase 8A): St8sia1 (127677749).
* Galactosylgloboside => Globo-H. GDP-L-fucose + Galactosylgloboside <=> GDP + Globo-H (R05968, EC 2.4.1.69). Catalysed by galactoside 2-L-fucosyltransferase 1/2: Fut1 (127669135).
* Globo-H => Globo-A. Globo-H + UDP-N-acetyl-D-galactosamine <=> Globo-A + UDP (R13171, EC 2.4.1.40). Catalysed by histo-blood group ABO system transferase: 127684104, 127686468.
* Globo-H => Globo-B. Globo-H + UDP-D-galactose <=> Globo-B + UDP (R13172, EC 2.4.1.37). Catalysed by histo-blood group ABO system transferase: 127684104, 127686468.
* Globoside => Forssman antigen. UDP-N-acetyl-D-galactosamine + Globoside <=> UDP + Forssman antigen (R05965, EC 2.4.1.88). Catalysed by globoside alpha-N-acetylgalactosaminyltransferase: Gbgt1.
* Forssman antigen => Globoside. H2O + Forssman antigen <=> N-Acetyl-D-galactosamine + Globoside (R05966, EC 3.2.1.49). Catalysed by alpha-N-acetylgalactosaminidase: Naga (127668213).
* Globoside => IV4-alpha-Gal-Gb4Cer. UDP-D-galactose + Globoside <=> UDP + IV4-alpha-Gal-Gb4Cer (R11376, EC 2.4.1.228). Catalysed by lactosylceramide 4-alpha-galactosyltransferase: A4galt.
* IV4-alpha-Gal-Gb4Cer => NORint. UDP-N-acetyl-D-galactosamine + IV4-alpha-Gal-Gb4Cer <=> UDP + NORint (R11379, EC 2.4.1.79). Catalysed by galactosylgalactosylglucosylceramide beta-D-acetylgalactosaminyltransferase: B3galnt1.
* NORint => NOR2 antigen. UDP-D-galactose + NORint <=> UDP + NOR2 antigen (R11377, EC 2.4.1.228). Catalysed by lactosylceramide 4-alpha-galactosyltransferase: A4galt.

Modules complete in this genome
* Glycosphingolipid biosynthesis, globo-series, LacCer => Gb4Cer (M00068)
